tRNA modification in Nitrobacter hamburgensis X14

Genome GCF_000013885.1 (Alphaproteobacteria); 38 of 67 orthologous groups present.

- DusA, tRNA-dihydrouridine synthase (COG0042; EC 1.3.1.91): NHAM_RS09390 (WP_011510330.1, 349 aa), NHAM_RS18730 (WP_157043792.1, 335 aa)
  (1) 5,6-dihydrouridine(20) in tRNA + NADP(+) = uridine(20) in tRNA + NADPH + H(+). (2) 5,6-dihydrouridine(20) in tRNA + NAD(+) = uridine(20) in tRNA + NADH + H(+)
- MiaA, tRNA A37 N6-isopentenylltransferase MiaA (COG0324; EC 2.5.1.75): NHAM_RS13955 (WP_011511168.1, 317 aa)
  adenosine(37) in tRNA + dimethylallyl diphosphate = N(6)-dimethylallyladenosine(37) in tRNA + diphosphate
- MiaB, tRNA A37 methylthiotransferase MiaB (COG0621; EC 2.8.4.3): NHAM_RS00100 (WP_011508630.1, 473 aa), NHAM_RS18335 (WP_011511944.1, 423 aa)
  N(6)-dimethylallyladenosine(37) in tRNA + (sulfur carrier)-SH + AH2 + 2 S-adenosyl-L-methionine = 2-methylsulfanyl-N(6)-dimethylallyladenosine(37) in tRNA + (sulfur carrier)-H + 5'-deoxyadenosine + L-methionine + A + S-adenosyl-L-homocysteine + 2 H(+)
- TsaB, tRNA A37 threonylcarbamoyladenosine modification protein TsaB (COG1214): NHAM_RS00085 (WP_011508627.1, 232 aa)
- TsaC, tRNA A37 threonylcarbamoyladenosine synthetase subunit TsaC/SUA5/YrdC (COG0009; EC 2.7.7.87): NHAM_RS20535 (WP_011512307.1, 328 aa)
  L-threonine + hydrogencarbonate + ATP = L-threonylcarbamoyladenylate + diphosphate + H2O
- TsaD, tRNA A37 threonylcarbamoyltransferase TsaD (COG0533; EC 2.3.1.234): NHAM_RS02910 (WP_011509155.1, 357 aa)
  L-threonylcarbamoyladenylate + adenosine(37) in tRNA = N(6)-L-threonylcarbamoyladenosine(37) in tRNA + AMP + H(+)
- TsaE, tRNA A37 threonylcarbamoyladenosine biosynthesis protein TsaE (COG0802): NHAM_RS00265 (WP_011508662.1, 507 aa)
- TrmB, tRNA G46 N7-methylase TrmB (COG0220; EC 2.1.1.33): NHAM_RS00130 (WP_011508636.1, 255 aa)
  guanosine(46) in tRNA + S-adenosyl-L-methionine = N(7)-methylguanosine(46) in tRNA + S-adenosyl-L-homocysteine
- TrmD, tRNA G37 N-methylase TrmD (COG0336; EC 2.1.1.228): NHAM_RS18370 (WP_011511951.1, 238 aa)
  guanosine(37) in tRNA + S-adenosyl-L-methionine = N(1)-methylguanosine(37) in tRNA + S-adenosyl-L-homocysteine + H(+)
- MnmA, tRNA U34 2-thiouridine synthase MnmA/TrmU, contains the PP-loop ATPase domain (COG0482; EC 2.8.1.13): NHAM_RS03605 (WP_011509285.1, 400 aa)
  S-sulfanyl-L-cysteinyl-[protein] + uridine(34) in tRNA + AH2 + ATP = 2-thiouridine(34) in tRNA + L-cysteinyl-[protein] + A + AMP + diphosphate + H(+)
- MnmE, tRNA U34 5-carboxymethylaminomethyl modifying GTPase MnmE/TrmE (COG0486): NHAM_RS00530 (WP_011508714.1, 457 aa)
- MnmG, tRNA U34 5-carboxymethylaminomethyl modifying enzyme MnmG/GidA (COG0445): NHAM_RS00525 (WP_011508713.1, 624 aa)
- PcnB, tRNA nucleotidyltransferase/poly(A) polymerase (COG0617; EC 2.7.7.72): NHAM_RS16635 (WP_011511638.1, 418 aa)
  a tRNA precursor + 2 CTP + ATP = a tRNA with a 3' CCA end + 3 diphosphate
- QueA, S-adenosylmethionine:tRNA-ribosyltransferase-isomerase (queuine synthetase) (COG0809; EC 2.4.99.17): NHAM_RS09045 (WP_041357875.1, 360 aa)
  7-aminomethyl-7-carbaguanosine(34) in tRNA + S-adenosyl-L-methionine = epoxyqueuosine(34) in tRNA + adenine + L-methionine + 2 H(+)
- QueC, 7-cyano-7-deazaguanine synthase (queuosine biosynthesis) (COG0603; EC 6.3.4.20): NHAM_RS09440 (WP_011510340.1, 238 aa)
  7-carboxy-7-carbaguanine + NH4(+) + 2 ATP = 7-cyano-7-carbaguanine + 2 AMP + 2 diphosphate + 2 H(+)
- QueD, 6-pyruvoyl-tetrahydropterin synthase (COG0720; EC 4.1.2.50): NHAM_RS16620 (WP_011511635.1, 121 aa)
  7,8-dihydroneopterin 3'-triphosphate + H2O = 6-carboxy-5,6,7,8-tetrahydropterin + triphosphate + acetaldehyde + 2 H(+)
- QueE, 7-carboxy-7-deazaguanine synthase NrdG/QueE (COG0602; EC:4.3.99.3): NHAM_RS16615 (WP_011511634.1, 210 aa)
  6-carboxy-5,6,7,8-tetrahydropterin + H(+) = 7-carboxy-7-carbaguanine + NH4(+)
- QueFC, NADPH-dependent 7-cyano-7-deazaguanine reductase QueF, C-terminal domain (COG0780; EC 1.7.1.13): NHAM_RS08905 (WP_011510239.1, 158 aa)
  7-aminomethyl-7-carbaguanine + 2 NADP(+) = 7-cyano-7-carbaguanine + 2 NADPH + 3 H(+)
- SpoU, tRNA G18 (ribose-2'-O)-methylase SpoU (COG0566; EC 2.1.1.34): NHAM_RS12810 (WP_011510960.1, 283 aa)
  guanosine(18) in tRNA + S-adenosyl-L-methionine = 2'-O-methylguanosine(18) in tRNA + S-adenosyl-L-homocysteine + H(+)
- TadA, tRNA(Arg) A34 adenosine deaminase TadA (COG0590; EC 3.5.4.33): NHAM_RS16265 (WP_011511563.1, 148 aa), NHAM_RS16725 (WP_011511652.1, 211 aa)
  adenosine(34) in tRNA + H2O + H(+) = inosine(34) in tRNA + NH4(+)
- RluF, tRNA(Tyr)-35 pseudouridylate synthase RluF (COG1187): NHAM_RS16260 (WP_041358255.1, 680 aa)
- Tgt, Queuine/archaeosine tRNA-ribosyltransferase (COG0343; EC 2.4.2.29): NHAM_RS09050 (WP_011510267.1, 377 aa)
  7-aminomethyl-7-carbaguanine + guanosine(34) in tRNA = 7-aminomethyl-7-carbaguanosine(34) in tRNA + guanine
- TiaS, tRNA(Ile2) C34 agmatinyltransferase TiaS (COG1571; EC 6.3.4.22): NHAM_RS17955 (WP_011511869.1, 245 aa)
  cytidine(34) in tRNA(Ile2) + agmatine + ATP + H2O = 2-agmatinylcytidine(34) in tRNA(Ile2) + AMP + 2 phosphate + 2 H(+)
- TilS, tRNA(Ile)-lysidine synthase TilS/MesJ or tRNA-C32 2-thiocytidine synthase TtcA (COG0037; EC 6.3.4.19;EC 2.8.1.-): NHAM_RS18000 (WP_011511878.1, 345 aa)
  cytidine(34) in tRNA(Ile2) + L-lysine + ATP = lysidine(34) in tRNA(Ile2) + AMP + diphosphate + H(+)
- Trm4, tRNA-C34 or C48 C5-methylase Trm4/Trm9 (COG0144; EC:2.1.1.229;EC 2.1.1.-): NHAM_RS00990 (WP_011508804.1, 450 aa), NHAM_RS13005 (WP_011510992.1, 433 aa)
  5-(carboxymethyl)uridine(34) in tRNA + S-adenosyl-L-methionine = 5-(2-methoxy-2-oxoethyl)uridine(34) in tRNA + S-adenosyl-L-homocysteine
- Trm7, tRNA-C32/G34 (ribose-2'-O)-methylase Trm7 (COG0293; EC 2.1.1.205): NHAM_RS13035 (WP_011510998.1, 228 aa)
  cytidine(32)/guanosine(34) in tRNA + 2 S-adenosyl-L-methionine = 2'-O-methylcytidine(32)/2'-O-methylguanosine(34) in tRNA + 2 S-adenosyl-L-homocysteine + 2 H(+)
- TrmA, tRNA/tmRNA/rRNA uracil-C5-methylase, TrmA/RlmC/RlmD family (COG2265; EC 2.1.1.35;EC 2.1.1.189;EC 2.1.1.190): NHAM_RS04015 (WP_011509357.1, 414 aa)
  uridine(54) in tRNA + S-adenosyl-L-methionine = 5-methyluridine(54) in tRNA + S-adenosyl-L-homocysteine + H(+); uridine(747) in 23S rRNA + S-adenosyl-L-methionine = 5-methyluridine(747) in 23S rRNA + S-adenosyl-L-homocysteine + H(+); uridine(1939) in 23S rRNA + S-adenosyl-L-methionine = 5-methyluridine(1939) in 23S rRNA + S-adenosyl-L-homocysteine + H(+)
- TrmFO, Folate-dependent tRNA-U54 methylase TrmFO/GidA (COG1206; EC 2.1.1.74): NHAM_RS09225 (WP_011510300.1, 477 aa)
  (1) uridine(54) in tRNA + (6R)-5,10-methylene-5,6,7,8-tetrahydrofolate + NADH + H(+) = 5-methyluridine(54) in tRNA + (6S)-5,6,7,8-tetrahydrofolate + NAD(+). (2) uridine(54) in tRNA + (6R)-5,10-methylene-5,6,7,8-tetrahydrofolate + NADPH + H(+) = 5-methyluridine(54) in tRNA + (6S)-5,6,7,8-tetrahydrofolate + NADP(+)
- TrmJ, tRNA-C32,U32 (ribose-2'-O)-methylase TrmJ or a related methyltransferase (COG0565; EC 2.1.1.200): NHAM_RS08300 (WP_011510128.1, 410 aa)
  (1) cytidine(32) in tRNA + S-adenosyl-L-methionine = 2'-O-methylcytidine(32) in tRNA + S-adenosyl-L-homocysteine + H(+). (2) uridine(32) in tRNA + S-adenosyl-L-methionine = 2'-O-methyluridine(32) in tRNA + S-adenosyl-L-homocysteine + H(+)
- Dcm, tRNA-C38 C5-methylase DNMT2/TRDMT1 (COG0270; EC 2.1.1.204): NHAM_RS12855 (WP_049769337.1, 213 aa)
  cytidine(38) in tRNA + S-adenosyl-L-methionine = 5-methylcytidine(38) in tRNA + S-adenosyl-L-homocysteine + H(+)
- CmoB, tRNA-U34 carboxymethyltransferase CmoB (COG0500; EC 2.5.1.-): NHAM_RS18860 (WP_011512045.1, 226 aa)
- CmoM, tRNA-U34 5-carboxymethoxyuridine methylase CmoM (COG2227; EC:2.1.1.-): NHAM_RS02455 (WP_011509068.1, 257 aa), NHAM_RS12080 (WP_011510835.1, 345 aa), NHAM_RS14190 (WP_011511214.1, 408 aa)
- TapT, tRNA-U47 aminocarboxypropyltransferase TapT (COG1187; EC:2.5.1.25): NHAM_RS16260 (WP_041358255.1, 680 aa)
  a uridine in tRNA + S-adenosyl-L-methionine = a 3-[(3S)-3-amino-3-carboxypropyl]uridine in tRNA + S-methyl-5'-thioadenosine + H(+)
- TrmL, tRNA(Leu) C34 or U34 (ribose-2'-O)-methylase TrmL, contains SPOUT domain (COG0219; EC 2.1.1.207): NHAM_RS16610 (WP_011511633.1, 156 aa)
  (1) cytidine(34) in tRNA + S-adenosyl-L-methionine = 2'-O-methylcytidine(34) in tRNA + S-adenosyl-L-homocysteine + H(+). (2) 5-carboxymethylaminomethyluridine(34) in tRNA(Leu) + S-adenosyl-L-methionine = 5-carboxymethylaminomethyl-2'-O-methyluridine(34) in tRNA(Leu) + S-adenosyl-L-homocysteine + H(+)
- TrmN6, tRNA1(Val) A37 N6-methylase TrmN6 (COG4123; EC 2.1.1.223): NHAM_RS16465 (WP_041358260.1, 262 aa)
  adenosine(37) in tRNA1(Val) + S-adenosyl-L-methionine = N(6)-methyladenosine(37) in tRNA1(Val) + S-adenosyl-L-homocysteine + H(+)
- TrmO, tRNA (Thr-GGU) A37 N6-methylase (COG1720; EC 2.1.1.-): NHAM_RS12515 (WP_011510912.1, 163 aa), NHAM_RS17770 (WP_157043673.1, 149 aa)
- TruA, tRNA-U38,U39,U40 pseudouridine synthase TruA (COG0101; EC 5.4.99.12): NHAM_RS18955 (WP_011512060.1, 245 aa)
  uridine(38/39/40) in tRNA = pseudouridine(38/39/40) in tRNA
- TruB, tRNA-U55 pseudouridine synthase TruB (COG0130; EC 5.4.99.25): NHAM_RS00160 (WP_041358535.1, 355 aa)
  uridine(55) in tRNA = pseudouridine(55) in tRNA
Not found in this genome: MiaE (COG4445), TcdA (COG1179), Bud32 (COG3642), Pcc1 (COG2892), Trm11 (COG1041), MnmC (COG4121), QueG (COG1600), CCA1 (COG1746), Cgi121 (COG1617), Gcd14 (COG2519), Pus10 (COG1258), SEN2 (COG1676), SelU (COG2603), Tan1 (COG1818), Thg1 (COG4021), TmcA (COG1444), TmcAL (COG1323), Trl1 (COG5324), Trm5 (COG2520), TrmK (COG2384), TrmR (COG4122), TrmY (COG1901), Trm1 (COG1867), Trm10 (COG2419), Trm14 (COG0116), TruD (COG0585), Tyw1 (COG0731), Tyw3 (COG1590),  (COG2117)
